Organism: Sedimentitalea arenosa. Proteins placed by automatic annotation (unreviewed entries).

Sub-pathway: isocitrate from oxaloacetate
Step 1 of 2: citrate synthase (unknown stereospecificity) (EC 2.3.3.16); citrate (Si)-synthase (EC 2.3.3.1). Genes: JF290_12180 (A0A8J7LWL1), gltA (JF290_01995, A0A8J7LZE2)
  oxaloacetate + acetyl-CoA + H2O = citrate + CoA + H(+) [RHEA:16845]
Step 2 of 2: aconitate hydratase (EC 4.2.1.3); 2-methylisocitrate dehydratase (EC 4.2.1.99). Genes: acnA (JF290_04055, A0A8J7J045)
  citrate = D-threo-isocitrate [RHEA:10336]
  (2S,3R)-3-hydroxybutane-1,2,3-tricarboxylate = 2-methyl-cis-aconitate + H2O [RHEA:17941]

Sub-pathway: succinate from succinyl-CoA (ligase route)
Step 1 of 1: succinate--CoA ligase (ADP-forming) (EC 6.2.1.5); succinate--CoA ligase (GDP-forming) (EC 6.2.1.4). Genes: sucD (JF290_04855, A0A8J7LQI4), sucD (JF290_15950, A0A8J7LX44)
  succinate + ATP + CoA = succinyl-CoA + ADP + phosphate [RHEA:17661]
  GTP + succinate + CoA = succinyl-CoA + GDP + phosphate [RHEA:22120]
Step 1 of 1: succinate--CoA ligase (ADP-forming) (EC 6.2.1.5); succinate--CoA ligase (GDP-forming) (EC 6.2.1.4); malate--CoA ligase (EC 6.2.1.9). Genes: sucC (JF290_04860, A0A8J7J8Q1), sucC (JF290_15945, A0A8J7JET6)
  succinate + ATP + CoA = succinyl-CoA + ADP + phosphate [RHEA:17661]
  GTP + succinate + CoA = succinyl-CoA + GDP + phosphate [RHEA:22120]
  (S)-malate + ATP + CoA = (S)-malyl-CoA + ADP + phosphate [RHEA:26193]

Sub-pathway: fumarate from succinate (eukaryal route)
Step 1 of 1: succinate dehydrogenase (EC 1.3.5.1). Genes: JF290_15885 (A0A8J7IJY5), JF290_15875 (A0A8J7LX41)
  a quinone + succinate = fumarate + a quinol [RHEA:40523]

Sub-pathway: (S)-malate from fumarate
Step 1 of 1: fumarate hydratase (EC 4.2.1.2). Genes: fumC (JF290_04285, A0A8J7J070)
  (S)-malate = fumarate + H2O [RHEA:12460]

Not placed at a step:
Other members. Genes: sdhD (JF290_15890, A0A8J7ILX5)

Pathway: tricarboxylic acid cycle (carbohydrate metabolism) in Sedimentitalea arenosa.
